# Porphyrin metabolism - Anopheles coluzzii
KEGG pathway acoz00860
Organism: Anopheles coluzzii (Eukaryotes > Animals > Insects > Diptera)
Projected from a reference pathway through KEGG orthologs, so not all of it need apply to this organism.
Class: Metabolism > Metabolism of cofactors and vitamins

Porphyrins are a group of chemical compounds with the backbone ring structure consisting of four linked pyrrole units. Metal complexes of porphyrins, as well as those of corrinoids with the one-carbon shorter ring structure, play important biological roles. They include iron-containing heme, magnesium-containing chlorophyll, nickel-containing coenzyme F430 and cobalt-containing cobamide (such as vitamin B12 coenzyme) as shown in this map.

[Heme biosynthesis, animals and fungi, glycine => heme (module M00868, complete in this genome)]
1) Glycine => 5-Aminolevulinate. Succinyl-CoA + Glycine <=> 5-Aminolevulinate + CoA + CO2 (R00830, EC 2.3.1.37). Catalysed by 5-aminolevulinate synthase: Alas (120947787).
2) 5-Aminolevulinate => Porphobilinogen. 2 5-Aminolevulinate <=> Porphobilinogen + 2 H2O (R00036, EC 4.2.1.24). Catalysed by porphobilinogen synthase: 120956502.
3) Porphobilinogen => Hydroxymethylbilane. 4 Porphobilinogen + H2O <=> Hydroxymethylbilane + 4 Ammonia (R00084, EC 2.5.1.61). Catalysed by hydroxymethylbilane synthase: l(3)02640 (120959971).
4) Hydroxymethylbilane => Uroporphyrinogen III. Hydroxymethylbilane <=> Uroporphyrinogen III + H2O (R03165, EC 4.2.1.75). Catalysed by uroporphyrinogen-III synthase: 120955562.
5) Uroporphyrinogen III => Coproporphyrinogen III. Uroporphyrinogen III <=> Coproporphyrinogen III + 4 CO2 (R03197, EC 4.1.1.37). Catalysed by uroporphyrinogen decarboxylase: Urod (120956686).
6) Coproporphyrinogen III => Protoporphyrinogen IX. Coproporphyrinogen III + Oxygen <=> Protoporphyrinogen IX + 2 CO2 + 2 H2O (R03220, EC 1.3.3.3). Catalysed by coproporphyrinogen III oxidase: Coprox (120948972).
7) Protoporphyrinogen IX => Protoporphyrin. Protoporphyrinogen IX + 3 Oxygen <=> Protoporphyrin + 3 Hydrogen peroxide (R03222, EC 1.3.3.4). Catalysed by protoporphyrinogen/coproporphyrinogen III oxidase: Ppox (120951620).
8) Protoporphyrin => Heme. Protoporphyrin + Fe2+ <=> Heme + 2 H+ (R00310, EC 4.98.1.1). Catalysed by protoporphyrin/coproporphyrin ferrochelatase: FeCH (120947263).

[Heme biosynthesis, bacteria, glutamyl-tRNA => coproporphyrin III => heme (module M00926, partly present)]
1) L-Glutamyl-tRNA(Glu) => (S)-4-Amino-5-oxopentanoate. Reaction R04109. No gene is listed for this step.
2) (S)-4-Amino-5-oxopentanoate => 5-Aminolevulinate. Reaction R02272. No gene is listed for this step.
3) 5-Aminolevulinate => Porphobilinogen. Reaction R00036 (120956502), as in step 2 of module M00868.
4) Porphobilinogen => Hydroxymethylbilane. Reaction R00084 (l(3)02640), as in step 3 of module M00868.
5) Hydroxymethylbilane => Uroporphyrinogen III. Reaction R03165 (120955562), as in step 4 of module M00868.
6) Uroporphyrinogen III => Coproporphyrinogen III. Reaction R03197 (Urod), as in step 5 of module M00868.
7) Coproporphyrinogen III => Coproporphyrin III. Coproporphyrinogen III + 3 Oxygen <=> Coproporphyrin III + 3 Hydrogen peroxide (R04178, EC 1.3.3.15). Catalysed by protoporphyrinogen/coproporphyrinogen III oxidase: Ppox.
8) Coproporphyrin III => Fe-coproporphyrin III. Fe-coproporphyrin III + 2 H+ <=> Coproporphyrin III + Fe2+ (R11329, EC 4.99.1.9). Catalysed by protoporphyrin/coproporphyrin ferrochelatase: FeCH.
9) Fe-coproporphyrin III => Heme. Reaction R11522. No gene is listed for this step.

[Further reactions]
  L-Glutamate => L-Glutamyl-tRNA(Glu). tRNA(Glu) + L-Glutamate + ATP <=> L-Glutamyl-tRNA(Glu) + Diphosphate + AMP (R05578, EC 6.1.1.17). Catalysed by glutamyl-tRNA synthetase: GluRS-m (120948281); bifunctional glutamyl/prolyl-tRNA synthetase: GluProRS (120951359).
  Uroporphyrinogen I => Coproporphyrinogen I. Uroporphyrinogen I <=> Coproporphyrinogen I + 4 CO2 (R04972, EC 4.1.1.37). Catalysed by uroporphyrinogen decarboxylase: Urod.
  Heme <=> Biliverdin + Fe2+. Heme + 3 [Reduced NADPH---hemoprotein reductase] + 3 Oxygen <=> Biliverdin + CO + Fe2+ + 3 [Oxidized NADPH---hemoprotein reductase] + 3 H2O (R00311, EC 1.14.14.18). Catalysed by heme oxygenase 2: Ho (120961725).
  Fe2+ => Fe3+. Oxygen + 4 Fe2+ + 4 H+ <=> 4 Fe3+ + 2 H2O (R00078, EC 1.16.3.1). Catalysed by ferritin heavy chain: Fer1HCH (120953326); frataxin: fh (120956602).
  Biliverdin => Bilirubin. Bilirubin + NAD+ <=> Biliverdin + NADH + H+ (R02391, EC 1.3.1.24). Catalysed by biliverdin reductase / flavin reductase: 120949584.
  Bilirubin => Bilirubin beta-diglucuronide. 2 UDP-glucuronate + Bilirubin <=> 2 UDP + Bilirubin beta-diglucuronide (R02389, EC 2.4.1.17). Catalysed by glucuronosyltransferase: 120951287, 120958710, 120959006, 120959007, 120960113, 120953259, 120953260, 120954599, 120954755, 120948138, 120955198, 120948893, 120949183, 120949990, 120951035, 120957987.
  Bilirubin beta-diglucuronide => D-Urobilinogen. Bilirubin beta-diglucuronide + 2 H2O + 3 Reduced acceptor <=> D-Urobilinogen + 2 D-Glucuronate + 3 Acceptor (R04979, EC 3.2.1.31). Catalysed by beta-glucuronidase: 120956713.
  Biliverdin => Bilirubin. Bilirubin + NADP+ <=> Biliverdin + NADPH + H+ (R02393, EC 1.3.1.24). Catalysed by biliverdin reductase / flavin reductase: 120949584.
  Heme => Cytochrome c. Cytochrome c <=> Apocytochrome c + Heme (R02480, EC 4.4.1.17). Catalysed by cytochrome c heme-lyase: Cchl (120950605).
  Heme => Heme O. Heme + H2O + trans,trans-Farnesyl diphosphate <=> Heme O + Diphosphate (R07411, EC 2.5.1.141). Catalysed by heme o synthase: Cox10 (120957372).
  Heme O => Heme A. Heme O + H2O + 2 Acceptor <=> Heme A + 2 Reduced acceptor (R07412, EC 1.17.99.9). Catalysed by heme a synthase: 120953038.

[Compounds on the reference map, across all species]
L-Glutamate; Heme; Glycine; L-Threonine; Cobamide coenzyme; 5-Aminolevulinate; Bilirubin; Biliverdin; Cytochrome c; Cob(II)alamin; Siroheme; Cob(I)alamin; Porphobilinogen; Aquacob(III)alamin; Hydroxymethylbilane; Uroporphyrinogen III; Protoporphyrinogen IX; Hemoglobin; Chlorophyllide; Protoporphyrin; Precorrin 2; Uroporphyrin III; 4,5-Dioxopentanoate; Cyanocobalamin; Protochlorophyllide; L-Glutamyl-tRNA(Glu); Transferrin[Fe(II)]2; Dimethylbenzimidazole; Transferrin[Fe(III)]2; (R)-1-Aminopropan-2-ol; Coproporphyrinogen III; Aminoimidazole ribotide; Magnesium protoporphyrin; (S)-4-Amino-5-oxopentanoate; D-1-Aminopropan-2-ol O-phosphate; Magnesium protoporphyrin monomethyl ester; N1-(5-Phospho-alpha-D-ribosyl)-5,6-dimethylbenzimidazole; Chlorophyll a; Chlorophyll b; Uroporphyrinogen I; Uroporphyrin I; Coproporphyrinogen I; Coproporphyrin I; Coproporphyrin III; Precorrin 3A; Cobyrinate; Cobinamide; alpha-Ribazole; Coenzyme F430; Sirohydrochlorin; Apoferritin; Apotransferrin; Oxyhemoglobin; Myoglobin; Cytochrome a; Catalase; Peroxidase; (3Z)-Phycocyanobilin; Bilirubin beta-diglucuronide; L-Urobilinogen; I-Urobilinogen; D-Urobilinogen; L-Urobilin; Urobilin; D-Urobilin; Pheophytin a; Bacteriopheophytin; (3Z)-Phycoerythrobilin; (3Z)-Phytochromobilin; Precorrin 6Y; Precorrin 6X; Hydrogenobyrinate; Precorrin 3B; Precorrin 4; Precorrin 8X; Precorrin 5; Hydrogenobyrinate a,c diamide; Cob(II)yrinate a,c diamide; Cob(I)yrinate a,c diamide; Adenosyl cobyrinate a,c diamide; Adenosyl cobyrinate hexaamide; Adenosyl cobinamide; Adenosyl cobinamide phosphate; Adenosine-GDP-cobinamide; Bacteriochlorophyll a; Bacteriochlorophyll b; Cobalt-sirohydrochlorin; Cobalt-precorrin 4; Cobalt-precorrin 6; Cobalt-dihydro-precorrin 6; Cobalt-precorrin 8; 15,16-Dihydrobiliverdin; 13(1)-Hydroxy-magnesium-protoporphyrin IX 13-monomethyl ester; 13(1)-Oxo-magnesium-protoporphyrin IX 13-monomethyl ester; Divinylprotochlorophyllide; Divinyl chlorophyllide a; Divinylchlorophyll a; Zn-Bacteriochlorophyll a; L-Threonine O-3-phosphate; Fe2+; Fe3+; Heme A; Heme O; Cobalt-precorrin 5A; Cobalt-precorrin 5B; Cobalt-precorrin 7; 7(1)-Hydroxychlorophyllide a; Chlorophyllide b; Cobalt-factor III; Pheophorbide a; Red chlorophyll catabolite; Pyropheophorbide a; Primary fluorescent chlorophyll catabolite; 7(1)-Hydroxychlorophyll a; 3-Vinylbacteriochlorophyllide a; 3-Hydroxyethylbacteriochlorophyllide a; 3-Hydroxyethylchlorophyllide a; Bacteriochlorophyllide a; Bacteriochlorophyllide b; 8-Ethyl-12-methyl-3-vinylbacteriochlorophyllide d; Bacteriochlorophyllide d; Bacteriochlorophyllide c; Bacteriochlorophyll d; Bacteriochlorophyll c; Ferritin; 5-Oxo-delta-bilirubin; Geranylgeranyl bacteriochlorophyllide a; Fe-coproporphyrin III; 8,12-Diethyl-3-vinylbacteriochlorophyllide d; 12-Ethyl-8-propyl-3-vinylbacteriochlorophyllide d; 12-Ethyl-8-isobutyl-3-vinylbacteriochlorophyllide d; 8-Ethyl-12-methylbacteriochlorophyllide d; 8,12-Diethylbacteriochlorophyllide d; 12-Ethyl-8-propylbacteriochlorophyllide d; 12-Ethyl-8-isobutylbacteriochlorophyllide d; Geranylgeranyl bacteriochlorophyllide b; Nickel-sirohydrochlorin; Nickel-sirohydrochlorin a,c-diamide; 15,17(3)-Seco-F430-17(3)-acid; Bacteriochlorophyllide e; Biliverdin-IX-delta; Biliverdin-IX-beta; 5-Hydroxybenzimidazole; 12,18-Didecarboxysiroheme; Dihydro-heme d1; Heme d1; 5-Methoxybenzimidazole; 5-Methoxy-6-methylbenzimidazole

[Modules complete in this genome]
  Heme biosynthesis, animals and fungi, glycine => heme (M00868)

[Related pathways]
  Purine metabolism; Alanine, aspartate and glutamate metabolism; Glycine, serine and threonine metabolism; Riboflavin metabolism
